A KEGG organism pathway
Organism: Thermoplasma acidophilum (Prokaryotes > Archaea > Thermoplasmatota > Thermoplasma)
The steps and any description are KEGG's general ones. This genome's genes are matched to them by orthology.

Reactions
  L-Aspartate => 4-Phospho-L-aspartate. ATP + L-Aspartate <=> ADP + 4-Phospho-L-aspartate (R00480, EC 2.7.2.4). Catalysed by aspartate kinase: Ta0364.

Other genes on the map
  Ta0363: aspartate-semialdehyde dehydrogenase related protein [K00133; EC 1.2.1.11]

Name of this pathway: Monobactam biosynthesis - Thermoplasma acidophilum
KEGG pathway tac00261
Class: Metabolism > Biosynthesis of other secondary metabolites
